NAP1L5: predicted functional interactions
Reactome functional interaction network. Organism: Homo sapiens.

- NAP1L5 has a predicted functional interaction (classifier score) with NAP1L4 (0.93), TSPYL4 (0.93).